Creatine biosynthesis in Monodon monoceros

Class: Amine and polyamine biosynthesis. Proteins placed by automatic annotation (unreviewed entries).

Sub-pathway: creatine from L-arginine and glycine
Step 1 of 2: glycine amidinotransferase (EC 2.1.4.1). Genes: GATM (A0A4U1EJJ5)
  L-arginine + glycine = guanidinoacetate + L-ornithine [RHEA:13201]
  beta-alanine + L-arginine = 3-guanidinopropanoate + L-ornithine [RHEA:75943]
  4-aminobutanoate + L-arginine = 4-guanidinobutanoate + L-ornithine [RHEA:75939]
  taurine + L-arginine = taurocyamine + L-ornithine [RHEA:75947]
Step 2 of 2: guanidinoacetate N-methyltransferase (EC 2.1.1.2). Genes: GAMT (A0A8C6F1R9)
  guanidinoacetate + S-adenosyl-L-methionine = creatine + S-adenosyl-L-homocysteine + H(+) [RHEA:10656]
